CDP-diacylglycerol biosynthesis in Amycolatopsis suaedae

Class: Phospholipid metabolism. Proteins placed by automatic annotation (unreviewed entries).

Sub-pathway: CDP-diacylglycerol from sn-glycerol 3-phosphate
Step 3 of 3: phosphatidate cytidylyltransferase (EC 2.7.7.41). Genes: EWH70_07970 (A0A4Q7JAK3)
  a 1,2-diacyl-sn-glycero-3-phosphate + CTP + H(+) = a CDP-1,2-diacyl-sn-glycerol + diphosphate [RHEA:16229]
